UMP biosynthesis via de novo pathway in Actinosynnema pretiosum

Class: Pyrimidine metabolism. Proteins placed by automatic annotation (unreviewed entries).

Sub-pathway: (S)-dihydroorotate from bicarbonate
Step 1 of 3: carbamoyl-phosphate synthase (glutamine-hydrolyzing) (EC 6.3.5.5); glutaminase (EC 3.5.1.2). Genes: carA (CNX65_26095, A0A290ZBH3)
  hydrogencarbonate + L-glutamine + 2 ATP + H2O = carbamoyl phosphate + L-glutamate + 2 ADP + phosphate + 2 H(+) [RHEA:18633]
  L-glutamine + H2O = L-glutamate + NH4(+) [RHEA:15889]
Step 1 of 3: carbamoyl-phosphate synthase (glutamine-hydrolyzing) (EC 6.3.5.5); carbamoyl-phosphate synthase (ammonia) (EC 6.3.4.16). Genes: carB (CNX65_26090, A0A290ZBF7)
  hydrogencarbonate + L-glutamine + 2 ATP + H2O = carbamoyl phosphate + L-glutamate + 2 ADP + phosphate + 2 H(+) [RHEA:18633]
  hydrogencarbonate + NH4(+) + 2 ATP = carbamoyl phosphate + 2 ADP + phosphate + 2 H(+) [RHEA:18029]
Step 2 of 3: aspartate carbamoyltransferase (EC 2.1.3.2). Genes: pyrB (CNX65_26110, A0A290ZBE1)
  carbamoyl phosphate + L-aspartate = N-carbamoyl-L-aspartate + phosphate + H(+) [RHEA:20013]
Step 3 of 3: dihydroorotase (EC 3.5.2.3). Genes: pyrC (CNX65_26105, A0A290ZBE2)
  (S)-dihydroorotate + H2O = N-carbamoyl-L-aspartate + H(+) [RHEA:24296]

Sub-pathway: orotate from (S)-dihydroorotate (quinone route)
Step 1 of 1: dihydroorotate dehydrogenase (quinone) (EC 1.3.5.2). Genes: pyrD (CNX65_28385, A0A290ZCF4)
  (S)-dihydroorotate + a quinone = orotate + a quinol [RHEA:30187]

Sub-pathway: UMP from orotate
Step 1 of 2: orotate phosphoribosyltransferase (EC 2.4.2.10). Genes: pyrE (CNX65_34275, A0A290ZFD0)
  orotidine 5'-phosphate + diphosphate = orotate + 5-phospho-alpha-D-ribose 1-diphosphate [RHEA:10380]
Step 2 of 2: orotidine-5'-phosphate decarboxylase (EC 4.1.1.23). Genes: pyrF (CNX65_26085, A0A290ZB95)
  orotidine 5'-phosphate + H(+) = UMP + CO2 [RHEA:11596]
